Pathway: Virion - Herpesvirus - Apaloderma vittatum (bar-tailed trogon)
KEGG pathway avit03266
Organism: Apaloderma vittatum (bar-tailed trogon) (Eukaryotes > Animals > Birds > other Telluraves)
Projected from a reference pathway through KEGG orthologs, so not all of it need apply to this organism.
Only part of this genome's gene assignments is listed here.
Class: Genetic Information Processing > Information processing in viruses

## Genes
  IDE (104281493): insulysin [K01408; EC 3.4.24.56]
  104271324: nectin-1-like [K06081]
  ITGB3 (104277723): integrin beta-3 [K06493]
  IGF2R (104274032): cation-independent mannose-6-phosphate receptor [K06564]
